GMP biosynthesis in Larkinella knui

Class: Purine metabolism. Proteins placed by automatic annotation (unreviewed entries).

Sub-pathway: GMP from XMP (L-Gln route)
Step 1 of 1: GMP synthase (glutamine-hydrolyzing) (EC 6.3.5.2). Genes: guaA (EHT87_02245, A0A3P1CUU8)
  XMP + L-glutamine + ATP + H2O = GMP + L-glutamate + AMP + diphosphate + 2 H(+) [RHEA:11680]
